IRAK1 recruits IKK complex upon TLR7/8 or 9 stimulation

Organism: Danio rerio
Source: Reactome R-DRE-975144

Inferred computationally, by protein orthology, from the curated human pathway; names of forms and residue numbers follow that pathway's proteins.

References, PMID: 18347055, 14625308, 12856330, 15767370, 15695821, 18276832, 16477006, 14661019

Parent pathway: TRAF6 mediated induction of NFkB and MAP kinases upon TLR7/8 or 9 activation

Steps in order:

Step 1. Pellino binds hp-IRAK1:TRAF6 upon TLR7/8 or 9 activation
Inputs: TRAF6:hp-IRAK1 [endosome membrane] + p-Pellino-1,2,(3) [cytosol]
Outputs: p-Pellino:hp-IRAK1:TRAF6 [endosome membrane]
Where:
  TRAF6:hp-IRAK1 = complex of TRAF6, p-2S,S376,T,T209,T387-IRAK1 (irak1)
  p-2S,S376,T,T209,T387-IRAK1 (irak1): with O-phospho-L-threonine at 387, O-phospho-L-serine at 376, O-phospho-L-threonine at 209, 2 x O-phospho-L-serine, O-phospho-L-threonine
  p-Pellino-1,2,(3) = any of phospho-peli1b, phospho-peli2, phospho-peli3
  phospho-peli1b: with phosphorylated residue
  phospho-peli2: with phosphorylated residue
  phospho-peli3: with phosphorylated residue
  p-Pellino:hp-IRAK1:TRAF6 = complex of TRAF6:hp-IRAK1, p-Pellino-1,2,(3)
References, PMID: 12496252, 17997719, 16884718, 17675297, 19022706, 15917247, 12860405, 18326498
Leads to: step 2

Step 2. IRAK1 phosphorylates Pellino upon TLR7/8 or 9 activation
Inputs: p-Pellino:hp-IRAK1:TRAF6 [endosome membrane] + ATP [cytosol]
Outputs: ADP [cytosol] + p-Pellino:hp-IRAK1:TRAF6 [endosome membrane]
Enzyme or catalyst: p-Pellino:hp-IRAK1:TRAF6 [endosome membrane], protein kinase activity (active unit: p-2S,S376,T,T209,T387-IRAK1 (irak1))
References, PMID: 17997719, 17675297, 19264966
Leads to: step 3

Step 3. Pellino ubiquitinates hp-IRAK1 upon TLR7/8 or 9 activation
Inputs: UBE2N:UBE2V1 [cytosol] + K63polyUb [cytosol] + p-Pellino:hp-IRAK1:TRAF6 [endosome membrane]
Outputs: UBE2N:UBE2V1 [cytosol] + K63-linked poly-Ub-p-3S,3T-IRAK1:TRAF6 [endosome membrane] + p-Pellino-1,2,(3) [cytosol]
Enzyme or catalyst: p-Pellino:hp-IRAK1:TRAF6 [endosome membrane], ubiquitin-ubiquitin ligase activity (active unit: p-Pellino-1,2,(3))
Where:
  UBE2N:UBE2V1 = complex of Homologues of UBE2N, UBE2V1
  Homologues of UBE2N = any of ube2nb, ube2na
  K63-linked poly-Ub-p-3S,3T-IRAK1:TRAF6 = complex of TRAF6, phospho-K63polyUb-hp-IRAK1 (irak1) {O-phospho-L-threonine at 209, O-phospho-L-serine at 376, O-phospho-L-threonine at 387, O-phospho-L-threonine, 2 x O-phospho-L-serine, ubiquitinylated lysine at 134, ubiquitinylated lysine at 180}
References, PMID: 18347055, 17997719, 18180283, 17675297, 16884718, 19022706, 18326498
Leads to: step 4

Step 4. NEMO subunit of IKK complex binds to activated IRAK1 upon stimulation of TLR7/8 or 9
Inputs: CHUK:IKBKB:IKBKG [cytosol] + K63-linked poly-Ub-p-3S,3T-IRAK1:TRAF6 [endosome membrane]
Outputs: TRAF6:K63-linked polyUb p-IRAK1:IKK complex [endosome membrane]
Where:
  CHUK:IKBKB:IKBKG = complex of IKBKG, IKBKB, CHUK
  TRAF6:K63-linked polyUb p-IRAK1:IKK complex = complex of CHUK:IKBKB:IKBKG, K63-linked poly-Ub-p-3S,3T-IRAK1:TRAF6
References, PMID: 18347055, 18180283, 19022706, 16603398, 16547522

Participating genes (11): chuk, ikbkb, ikbkg, irak1, peli1b, peli2, peli3, traf6, ube2na, ube2nb, ube2v1